A KEGG organism pathway
Organism: Anaerolineaceae bacterium oral taxon 439 (Prokaryotes > Bacteria > Chloroflexota > unclassified Anaerolineaceae)
Projected from a reference pathway through KEGG orthologs, so not all of it need apply to this organism.

Reactions:
  5,6-Dihydrouracil <=> Uracil. 5,6-Dihydrouracil + NAD+ <=> Uracil + NADH + H+ (R00977, EC 1.3.1.1). Catalysed by dihydropyrimidine dehydrogenase (NAD+) subunit PreA: BEQ56_08595.
  5,6-Dihydrouracil <=> 3-Ureidopropionate. 5,6-Dihydrouracil + H2O <=> 3-Ureidopropionate (R02269, EC 3.5.2.2). Catalysed by dihydropyrimidinase: BEQ56_08590, BEQ56_05275.

This pathway is beta-Alanine metabolism - Anaerolineaceae bacterium oral taxon 439.
KEGG pathway abao00410
Class: Metabolism > Metabolism of other amino acids
